One subsystem of EMBL GEMs Herpetosiphon geysericola DSM 7119, a genome-scale metabolic model of Herpetosiphon geysericola DSM 7119: 7 reactions and 3 genes.
The model file names no subsystems; reactions are grouped by the subsystem or pathway that their identifiers have in BiGG, VMH, KEGG or MetaCyc, so a group may be only a fragment of its pathway.

1. 3  nucleotidase  3  AMP, EC 3.1.3.6
   H2O + 3'-AMP -> Adenosine + Phosphate  (cytosol)
   Genes: WP_054532922.1

2. 3  nucleotidase  3  UMP, EC 3.1.3.6
   H2O + 3'-UMP -> Phosphate + Uridine  (cytosol)
   Genes: WP_054532922.1

3. 3  nucleotidase  3  cMP, EC 3.1.3.6
   H2O + 3'-cmp -> Cytidine + Phosphate  (cytosol)
   Genes: WP_054532922.1

4. 3  nucleotidase  guanosine 3  phosphate, EC 3.1.3.6
   H2O + 3'-GMP -> Guanosine + Phosphate  (cytosol)
   Genes: WP_054532922.1

5. Deoxycytidine kinase, EC 2.7.1.145, 2.7.1.213, 2.7.1.74
   ATP + Deoxycytidine -> ADP + DCMP + H+  (cytosol)
   Genes: WP_054535833.1

6. Phosphoribosylformylglycinamidine synthase, EC 6.3.5.3
   ATP + N2-Formyl-N1-(5-phospho-D-ribosyl)glycinamide + L-Glutamine + H2O -> ADP + 2-(Formamido)-N1-(5-phospho-D-ribosyl)acetamidine + L-Glutamate + 2 H+ + Phosphate  (cytosol)

7. Phosphoribosylaminoimidazole synthetase, EC 6.3.3.1
   ATP + 2-(Formamido)-N1-(5-phospho-D-ribosyl)acetamidine -> ADP + 5-amino-1-(5-phospho-D-ribosyl)imidazole + H+ + Phosphate  (cytosol)
   Genes: WP_054535727.1

Subsystem: Nucleotides and nucleic acids